Urea cycle in Donghicola eburneus

Class: Nitrogen metabolism. Proteins placed by automatic annotation (unreviewed entries).

Sub-pathway: L-ornithine and urea from L-arginine
Step 1 of 1: arginase (EC 3.5.3.1). Genes: arcB (KARMA_2001, A0A1M4N1D7)
  L-arginine + H2O = urea + L-ornithine [RHEA:20569]
